Organism: Skermanella stibiiresistens SB22. Proteins placed by automatic annotation (unreviewed entries).

Member: cytochrome-c oxidase (EC 7.1.1.9). Genes: N825_22965 (W9GWZ1), N825_15720 (W9H257), N825_13050 (W9H3S0)
  4 Fe(II)-[cytochrome c] + O2 + 8 H(+)(in) = 4 Fe(III)-[cytochrome c] + 2 H2O + 4 H(+)(out) [RHEA:11436]
Other members. Genes: N825_15735 (W9GZ13)

Pathway: oxidative phosphorylation (energy metabolism) in Skermanella stibiiresistens SB22.
